Hydrogen sulfide biosynthesis in Roseitalea porphyridii

Class: Sulfur metabolism. Proteins placed by automatic annotation (unreviewed entries).

Sub-pathway: sulfite from sulfate
Step 1 of 3: sulfate adenylyltransferase (EC 2.7.7.4). Genes: cysD (E0E05_05190, A0A4P6UZ41)
  sulfate + ATP + H(+) = adenosine 5'-phosphosulfate + diphosphate [RHEA:18133]
Step 1 of 3: sulfate adenylyltransferase (EC 2.7.7.4); adenylyl-sulfate kinase (EC 2.7.1.25). Genes: cysN (E0E05_05195, A0A4P6V0K4)
  sulfate + ATP + H(+) = adenosine 5'-phosphosulfate + diphosphate [RHEA:18133]
  adenosine 5'-phosphosulfate + ATP = 3'-phosphoadenylyl sulfate + ADP + H(+) [RHEA:24152]
